Organism: Lasius niger. Proteins placed by automatic annotation (unreviewed entries).

Sub-pathway: L-glutamate from L-proline
Step 2 of 2: L-glutamate gamma-semialdehyde dehydrogenase (EC 1.2.1.88). Genes: RF55_1177 (A0A0J7L715)
  L-glutamate 5-semialdehyde + NAD(+) + H2O = L-glutamate + NADH + 2 H(+) [RHEA:30235]

Pathway: L-proline degradation into L-glutamate (amino-acid degradation) in Lasius niger.
